Organism: Brucella pseudogrignonensis. Proteins placed by automatic annotation (unreviewed entries).

Sub-pathway: D-alanine from L-alanine
Step 1 of 1: alanine racemase (EC 5.1.1.1). Genes: alr (CEV34_0677, A0A256GQC1)
  L-alanine = D-alanine [RHEA:20249]

Pathway: D-alanine biosynthesis (amino-acid biosynthesis) in Brucella pseudogrignonensis.
